MapMan bin: Lipid metabolism > lipid degradation > fatty acid degradation > glyoxylate cycle > malate synthase
Species: Acer truncatum
Database: MapMan bin assignment (PLAZA 5.0)
Identifier: 5.7.3.6.4
Parent bin: Lipid metabolism > lipid degradation > fatty acid degradation > glyoxylate cycle

Genes assigned to this bin (1):
- Atru.chr9.1027_Atru.chr9.1028
